Exopolysaccharide biosynthesis - Enterobacter sichuanensis
KEGG pathway esh00543
Organism: Enterobacter sichuanensis (Prokaryotes > Bacteria > Enterobacteria > Enterobacter)
Genes are placed on KEGG's reference pathway by orthology. The organism may not use every step.
Class: Metabolism > Glycan biosynthesis and metabolism

Extracellular polysaccharides or exopolysaccharides (EPS) are diverse macromolecules synthesized by microorganisms and secreted into the surrounding environment. Major parts of biofilms for bacterial communities are formed by exopolysaccharides, such as colonic acid, alginate, Psl polysaccharide, poly-N-acetyl-glucosamine and vibrio polysaccharide. Other examples of EPSs include amylovoran and stewartan in plant-pathogenic bacteria, as well as industrially used xanthan.

## Genes
- C1N69_14970: undecaprenyl-phosphate glucose phosphotransferase [K03606; EC 2.7.8.31]
- wcaI (C1N69_14985): colanic acid biosynthesis glycosyltransferase WcaI [K03208]
- wcaF (C1N69_15005): colanic acid biosynthesis acetyltransferase WcaF [K03818; EC 2.3.1.-]
- wcaE (C1N69_15010): colanic acid biosynthesis glycosyltransferase WcaE [K13683; EC 2.4.-.-]
- wcaC (C1N69_15020): colanic acid biosynthesis glycosyltransferase WcaC [K13684; EC 2.4.-.-]
- C1N69_15025: colanic acid biosynthesis acetyltransferase WcaB [K03819; EC 2.3.1.-]
- wcaA (C1N69_15030): colanic acid biosynthesis glycosyltransferase WcaA [K25875]
- wcaL (C1N69_14955): colanic acid biosynthesis glycosyltransferase WcaL [K16703; EC 2.4.-.-]
- wcaK (C1N69_14960): colanic acid biosynthesis pyruvyl transferase WcaK [K16710]
- C1N69_22235: UDP-N-acetylglucosamine--undecaprenyl-phosphate N-acetylglucosaminephosphotransferase [K02851; EC 2.7.8.33, 2.7.8.35]
- C1N69_22190: lipopolysaccharide N-acetylmannosaminouronosyltransferase [K02852; EC 2.4.1.180]
- C1N69_22200: TDP-N-acetylfucosamine:lipid II N-acetylfucosaminyltransferase [K12582; EC 2.4.1.325]
- pgaC (C1N69_19165): poly-beta-1,6 N-acetyl-D-glucosamine synthase [K11936; EC 2.4.1.-]
- C1N69_19170: poly-beta-1,6-N-acetyl-D-glucosamine biosynthesis protein PgaD [K11937]
- C1N69_00630: serine O-acetyltransferase [K00640; EC 2.3.1.30]
